MapMan bin: Amino acid metabolism > degradation > gamma-aminobutyrate (GABA) > succinate formation > NAD-dependent succinic semialdehyde dehydrogenase
Species: Lupinus albus
Database: MapMan bin assignment (PLAZA 5.0)
Identifier: 4.2.2.2.1
Parent bin: Amino acid metabolism > degradation > gamma-aminobutyrate (GABA) > succinate formation

Genes assigned to this bin (2):
- Lalb_Chr20g0108421
- Lalb_Chr25g0284351
